Phytoene biosynthesis in Trichophyton soudanense CBS 452.61

Class: Carotenoid biosynthesis. Proteins placed by automatic annotation (unreviewed entries).

Sub-pathway: all-trans-phytoene from geranylgeranyl diphosphate
Step 1 of 1: 15-cis-phytoene synthase (EC 2.5.1.32); lycopene beta-cyclase (EC 5.5.1.19). Genes: H105_04160 (A0A022XUM7)
  2 (2E,6E,10E)-geranylgeranyl diphosphate = 15-cis-phytoene + 2 diphosphate [RHEA:34475]
  all-trans-lycopene = gamma-carotene [RHEA:32219]
  gamma-carotene = all-trans-beta-carotene [RHEA:32239]
